Organism: Avicennia marina
Source: MapMan bin assignment (PLAZA 5.0)

Genes assigned to this bin (44):
MSTRG.1022 MSTRG.11381 MSTRG.11750 MSTRG.11849 MSTRG.12296 MSTRG.12297 MSTRG.12318 MSTRG.12375 MSTRG.1252 MSTRG.13167 MSTRG.14174 MSTRG.17204 MSTRG.17988 MSTRG.18230 MSTRG.18713 MSTRG.19414 MSTRG.19415 MSTRG.20762 MSTRG.23015 MSTRG.2448 MSTRG.25197 MSTRG.25756 MSTRG.27316 MSTRG.27347 MSTRG.27669
MSTRG.28021 MSTRG.3060 MSTRG.3683 MSTRG.3684 MSTRG.4612 MSTRG.4659 MSTRG.4660 MSTRG.4662 MSTRG.4665 MSTRG.4666 MSTRG.4667 MSTRG.4908 MSTRG.6157 MSTRG.6527 MSTRG.6528 MSTRG.9129 MSTRG.9266 MSTRG.9313 MSTRG.9337

MapMan bin: Enzyme classification > EC_2 transferases > EC_2.3 acyltransferase
Identifier: 50.2.3
Parent bin: Enzyme classification > EC_2 transferases
